One subsystem of Gut microbiome atlas model msp_1106, a genome-scale metabolic model of unclassified Prevotella (metagenomic species pangenome msp_1106): 21 reactions.
The model file names no subsystems; reactions are grouped by the subsystem or pathway that their identifiers have in BiGG, VMH, KEGG or MetaCyc, so a group may be only a fragment of its pathway.

1. 5-Aminolevulinate hydro-lyase(adding 5-aminolevulinate and, EC 4.2.1.24
   2 5-Aminolevulinate => 2 H2O + H+ + Porphobilinogen  (cytosol)

2. Porphobilinogen ammonia-lyase (polymerizing), EC 2.5.1.61, 4.3.1.8
   H2O + 4 Porphobilinogen => 4 NH3 + Hydroxymethylbilane  (cytosol)

3. Hydroxymethylbilane hydro-lyase(cyclizing), EC 4.2.1.75
   Hydroxymethylbilane <=> H2O + UroporphyrinogenIII  (cytosol)

4. S-Adenosyl-L-methionine:uroporphyrin-III C-methyltransferase, EC 2.1.1.107
   2 S-Adenosyl-L-methionine + UroporphyrinogenIII <=> 2 S-Adenosyl-homocysteine + 2 H+ + Precorrin 2  (cytosol)

5. S-Adenosyl-L-methionine:precorrin-3B C17-methyltransferase, EC 2.1.1.131
   S-Adenosyl-L-methionine + Precorrin 3B <=> S-Adenosyl-homocysteine + 2 H+ + Precorrin 4  (cytosol)

6. precorrin-3B C17-methyltransferase, EC 2.1.1.131
   S-Adenosyl-L-methionine + Cobalt-precorrin 3 <=> S-Adenosyl-homocysteine + H+ + Cobalt-precorrin 4  (cytosol)

7. Uroporphyrinogen-III carboxy-lyase, EC 4.1.1.37
   4 H+ + UroporphyrinogenIII <=> 4 CO2 + CoproporphyrinogenIII  (cytosol)

8. Coproporphyrinogen:oxygen oxidoreductase(decarboxylating), EC 1.3.3.3
   O2 + 2 H+ + CoproporphyrinogenIII => 2 H2O + 2 CO2 + ProtoporphyrinogenIX  (cytosol)

9. coproporphyrinogen-III:S-adenosyl-L-methionine, EC 1.3.99.22
   2 S-Adenosyl-L-methionine + CoproporphyrinogenIII <=> 2 CO2 + 2 L-Methionine + ProtoporphyrinogenIX + 2 5'-Deoxyadenosine  (cytosol)

10. (S)-4-Amino-5-oxopentanoate 4,5-aminomutase, EC 5.4.3.8
   5-Aminolevulinate <=> L-Glutamate1-semialdehyde  (cytosol)

11. L-glutamate-semialdehyde: NADP+, EC 1.2.1.70
   NADPH + H+ + L-Glutamyl-tRNA-Glu <=> NADP + L-Glutamate1-semialdehyde + tRNA-Glu  (cytosol)

12. L-Glutamate:tRNA(Glu) ligase (AMP-forming), EC 6.1.1.17, 6.1.1.24
   ATP + L-Glutamate + H+ + tRNA-Glu => PPi + AMP + L-Glutamyl-tRNA-Glu  (cytosol)

13. S-Adenosyl-L-methionine:uroporphyrin-III C-methyltransferase, EC 4.99.1.4
   2 H+ + Siroheme => Sirohydrochlorin + Fe2+  (cytosol)

14. S-Adenosyl-L-methionine:uroporphyrin-III C-methyltransferase, EC 1.3.1.76, 2.1.1.107
   NADH + H+ + Sirohydrochlorin => NAD + Precorrin 2  (cytosol)

15. Protoporphyrin ferro-lyase, EC 4.99.1.1
   Protoporphyrin + Fe2+ => Heme + 2 H+  (cytosol)

16. Nicotinate-nucleotide:dimethylbenzimidazole, EC 2.4.2.21
   Nicotinate ribonucleotide + Dimethylbenzimidazole <=> H+ + Niacin + alpha-Ribazole 5'-phosphate  (cytosol)

17. Uroporphyrinogen I carboxy-lyase, EC 4.1.1.37
   4 H+ + UroporphyrinogenI <=> 4 CO2 + CoproporphyrinogenI  (cytosol)

18. adenosylcobyric acid synthase (glutamine-hydrolysing), EC 6.3.5.10
   4 H2O + 4 ATP + 4 L-Glutamine + Adenosyl cobyrinate diamide <=> 4 ADP + 4 Phosphate + 4 L-Glutamate + 4 H+ + Adenosylcobyric acid  (cytosol)

19. cob(I)alamin adenosyltransferase, EC 2.5.1.17
   ATP + Cbl <=> Calomide + Triphosphate  (cytosol)

20. ATP:cob(I)yrinic acid-a,c-diamide Cobeta-adenosyltransferase, EC 2.5.1.17
   Triphosphate + Adenosyl cobyrinate diamide => ATP + Cob(I)yrinate diamide  (cytosol)

21. ATP:cobinamide Cobeta-adenosyltransferase, EC 2.5.1.17
   Triphosphate + Adenosyl cobinamide => ATP + Cobinamide  (cytosol)

Subsystem: Porphyrin and chlorophyll metabolism